Mycobactin biosynthesis in Rhodococcus ruber BKS 20-38

Class: Siderophore biosynthesis. Proteins placed by automatic annotation (unreviewed entries).

Other members. Genes: G352_20956 (M2XDK1), G352_20183 (M2XEQ9), G352_13290 (M2XT54), G352_11037 (M2XVN6), G352_23376 (M2XZL5), G352_20178 (M2YD16), G352_20961 (M2YW32), G352_20188 (M2YX63), G352_24116 (M2YX92), G352_23371 (M2Z261), G352_08737 (M2ZEH8), G352_08732 (M2ZEP6), G352_20193 (M2ZF23), G352_20173 (M2ZGN9), G352_15835 (M2ZPT2), G352_13325 (M2ZTR9), G352_08742 (M2ZYC1)
